Organism: Mus musculus
Source: TargetScanHuman 8.0
Method: default predictions from seed matches in 3' UTRs; a lower score predicts stronger repression; sites lie in this species' sequence aligned to the human 3' UTR, and genes are matched by the human symbol

Cumulative weighted context++ score -0.4 or lower (11):
Ube2d2a, Mrfap1, Mefv, Sox30, Fam53c, Mllt6, Id4, Pdrg1, MRFAP1L1, Lrp8, Rassf4

Score from -0.4 to -0.2 (42):
Afp, Akirin1, Arfgap2, Arhgef4, Atosb, Bcl2l1, BTN2A1, Clec7a, Cpsf7, Ctbp2, Ddx50, Dmrta2, Dolpp1, Eda, Ep300, Epc1, Far1, Fut8, Hycc2, Kdm6b, Klf16, Limd1, Matn1, Nbea, Nkx2-2,
Nrxn3, Ost4, P2rx6, Pdgfra, Pik3ip1, Plcl1, Ppfia4, Rgs4, Sh2b1, Tanc2, Tasor, Tbr1, Tspan3, Usp13, Vsig8, Xkrx, Zfp641

Score weaker than -0.2, or not scored (154):
Aamp, Adgrg2, Aff1, Agfg1, Ankrd17, Ankrd52, Asgr1, Atxn1l, AU040320, Bend4, Bmp2k, Bmpr2, Bsn, Btbd7, Btn2a2, C12orf68, C2orf43, Cacna1c, Camkk2, Casp2, Cbx5, Ccdc171, Ccdc74a, Cd180, Cdyl2,
Cebpg, Celf1, Chrm3, Cnnm1, Colgalt2, Csf1, Csk, Cux2, Dcx, Ddx3x, Dgcr2, Dlgap4, Dmbx1, Dnajc6, Dnm1, Dnm3, Drc5, Dusp16, Dyrk2, Edc3, Ednra, Eea1, Ehf, Ext1, Faf1,
Fam222a, Fbxl3, Fgf10, Fign, Flnc, Fosl2, Frmd3, Frmd4a, Fzd5, Gins1, Gmeb1, Gp5, Grin1, Grin2d, Hars1, Hectd3, Hip1, Hoxd9, Hsd17b8, Iffo2, Inhba, Ino80, Ino80d, Itgb8, Kcmf1,
Kcne4, KIAA1462, Kirrel3, Klf13, Klf7, Kmt2a, Kmt2d, Kmt5b, Lrrc4, Magix, Mbnl3, Med13, Mex3a, Mink1, Mmab, MORC2, Msantd3, Msi1, N4bp3, Ndel1, Ndufa11, Neo1, Npepps, Nsd1, Nucks1,
Olfml2a, Oser1, Otud4, Pak1, Pax5, Pax7, Pcdh17, Pcif1, Pde3b, Polh, Polr3d, Pou3f1, Prkaa2, Prmt6, Psme3ip1, Rasa1, Rassf1, Rfx3, Rgp1, Rnf217, Rprd1a, Rsbn1, Samd4, Sarm1, Sec31b,
Septin11, Setd7, Sgms2, Slc5a3, Smtnl2, Snap25, Sncb, Sorbs1, Sorl1, Sox6, Steap3, Strn, Sv2a, Syde1, Tcf12, Tfdp2, Thap1, Tia1, Trim66, Trmt2a, Txk, Ubn1, Upf1, Vkorc1l1, Wbp1l,
Zic4, Zkscan14, Znrf3, Zzz3

microRNA family: miR-342-3p (seed CUCACAC)
Members: mmu-miR-342-3p UCUCACACAGAAAUCGCACCCGU
